One subsystem of AGORA2 Bacteroides uniformis ERR2230159, a genome-scale metabolic model of Bacteroides uniformis ERR2230159, version 2.01: 5 reactions and 4 genes.

- 1D-myo-inositol 1-phosphate(2-) ⇌ D-Glucose 6-phosphate in the cytosol. Myo-inositol-1-phosphate isomerase (EC 5.5.1.4), encoded by ERR2230159.contigs.RAST.CDS.1951.
- H2O + 1D-myo-inositol 1-phosphate(2-) → myo-inositol + phosphate in the cytosol. Myo-Inositol 1-Phosphatase (EC 3.1.3.25), encoded by ERR2230159.contigs.RAST.CDS.3099.
- myo-inositol + NAD+ → 2-Inosose + H+ + NADH in the cytosol. inositol 2 dehydrogenase (EC 1.1.1.18), encoded by ERR2230159.contigs.RAST.CDS.3636 or ERR2230159.contigs.RAST.CDS.3637.
- H2O + 1D-myo-inositol 3-phosphate(2-) → myo-inositol + phosphate in the cytosol. Myo-Inositol 3-Phosphatase (EC 3.1.3.25), encoded by ERR2230159.contigs.RAST.CDS.3099.
- H2O + 1D-myo-inositol 4-phosphate(2-) → myo-inositol + phosphate in the cytosol. Myo-Inositol 4-Phosphatase (EC 3.1.3.25), encoded by ERR2230159.contigs.RAST.CDS.3099.

Genes: ERR2230159.contigs.RAST.CDS.3636, ERR2230159.contigs.RAST.CDS.3637, ERR2230159.contigs.RAST.CDS.1951, ERR2230159.contigs.RAST.CDS.3099

Subsystem: Inositol phosphate metabolism